Organism: Cucumis sativus L.
Source: MapMan bin assignment (PLAZA 5.0)

Genes assigned to this bin (2):
- CsaV3_2G025350
- CsaV3_5G030480

MapMan bin: Cell cycle organisation > cell cycle control > cyclin-dependent regulation > cyclin-dependent protein kinase complex > catalytic component CDKG
Identifier: 13.1.1.2.7
Parent bin: Cell cycle organisation > cell cycle control > cyclin-dependent regulation > cyclin-dependent protein kinase complex
